Carbohydrate-active enzymes of one genome, by CAZy family (locus or protein name [GenBank protein]).
Glycoside Hydrolases (GH) in 9 proteins; GlycosylTransferases (GT) in 2 proteins

GH38 (1): E3G66_004568 [QOF40358.1]
GH57 (1): E3G66_003371 [QOF39202.1]
GH183 (2): E3G66_003782 [QOF39577.1]; E3G66_000326 [QOF36193.1]
GH184 (2): E3G66_000356 [QOF36223.1]; E3G66_001194 [QOF37048.1]
GHnc (3): E3G66_001562 [QOF37411.1]; E3G66_005099 [QOF40888.1]; E3G66_005117 [QOF40906.1]
GT119 (2): E3G66_001966 [QOF37807.1]; E3G66_000037 [QOF35910.1]

The entry described above is Mycobacteroides abscessus JHN_AB_0032_1.